Organism: Anopheles merus. Proteins placed by automatic annotation (unreviewed entries).

Sub-pathway: (S)-allantoin from urate
Step 1 of 3: factor independent urate hydroxylase (EC 1.7.3.3). Genes: AMEM016052 (A0A182VJJ6)
  urate + O2 + H2O = 5-hydroxyisourate + H2O2 [RHEA:21368]
Step 3 of 3: 2-oxo-4-hydroxy-4-carboxy-5-ureidoimidazoline decarboxylase (EC 4.1.1.97). Genes: AMEM000644 (A0A182UMZ0)
  5-hydroxy-2-oxo-4-ureido-2,5-dihydro-1H-imidazole-5-carboxylate + H(+) = (S)-allantoin + CO2 [RHEA:26301]

Pathway: urate degradation (purine metabolism) in Anopheles merus.
